Pathway: Sulfur relay system - Alcaligenes aquatilis
KEGG pathway aaqu04122
Organism: Alcaligenes aquatilis (Prokaryotes > Bacteria > Betaproteobacteria > Alcaligenes)
The steps and any description are KEGG's general ones. This genome's genes are matched to them by orthology.
Only part of this genome's gene assignments is listed here.
Class: Genetic Information Processing > Folding, sorting and degradation

## Interactions and regulation (reference wiring, genes placed by orthology)
* D3M96_08980 [iscS] activates D3M96_06720 [TST]/D3M96_15430 [TST].
* D3M96_08980 [iscS] activates moeB/D3M96_17540 [moeB].

## Genes
* mnmA (D3M96_13150): tRNA 2-thiouridine(34) synthase MnmA [K00566; EC 2.8.1.13]
* D3M96_06720: sulfurtransferase [K01011; EC 2.8.1.1, 2.8.1.2]
* D3M96_15430: sulfurtransferase [K01011; EC 2.8.1.1, 2.8.1.2]
* thiS (D3M96_02450): sulfur carrier protein [K03154]
* D3M96_04115: molybdenum cofactor biosynthesis protein MoaE [K03635; EC 2.8.1.12]
* moaC (D3M96_04125): cyclic pyranopterin monophosphate synthase MoaC [K03637; EC 4.6.1.17]
* moaB (D3M96_04110): molybdenum cofactor biosynthesis protein B [K03638; EC 2.7.7.75]
* moaA (D3M96_04095): GTP 3',8-cyclase MoaA [K03639; EC 4.1.99.22]
* D3M96_04465: molybdopterin adenylyltransferase [K03831; EC 2.7.7.75]
* D3M96_08980: IscS subfamily cysteine desulfurase [K04487; EC 2.8.1.7]
* D3M96_17540: HesA\/MoeB\/ThiF family protein [K21029; EC 2.7.7.80]
* D3M96_09365: M67 family peptidase [K21140; EC 3.13.1.6]
* moeB (D3M96_09360): molybdopterin-synthase adenylyltransferase MoeB [K21147; EC 2.7.7.80, 2.7.7.-, 2.8.1.11, 2.8.1.-]
